# Ascorbate and aldarate metabolism - Citrobacter portucalensis
KEGG pathway cpot00053
Organism: Citrobacter portucalensis (Prokaryotes > Bacteria > Enterobacteria > Citrobacter)
The steps and any description are KEGG's general ones. This genome's genes are matched to them by orthology.
Class: Metabolism > Carbohydrate metabolism

Ascorbate degradation, ascorbate => D-xylulose-5P (module M00550, complete in this genome)
Step 1: Ascorbate => L-Ascorbate 6-phosphate. Protein N(pi)-phospho-L-histidine + Ascorbate <=> Protein histidine + L-Ascorbate 6-phosphate (R07671, EC 2.7.1.194). Catalysed by ascorbate PTS system EIIA or EIIAB component: ulaC (FOB25_08840); ascorbate PTS system EIIB component: ulaB (FOB25_08845); ascorbate PTS system EIIC component: ulaA (FOB25_08850).
Step 2: L-Ascorbate 6-phosphate => 3-Dehydro-L-gulonate 6-phosphate. L-Ascorbate 6-phosphate + H2O <=> 3-Dehydro-L-gulonate 6-phosphate (R07677, EC 3.1.1.-). Catalysed by L-ascorbate 6-phosphate lactonase: ulaG (FOB25_08855).
Step 3: 3-Dehydro-L-gulonate 6-phosphate => L-Xylulose 5-phosphate. 3-Dehydro-L-gulonate 6-phosphate + H+ <=> L-Xylulose 5-phosphate + CO2 (R07125, EC 4.1.1.85). Catalysed by 3-dehydro-L-gulonate-6-phosphate decarboxylase: ulaD (FOB25_08835).
Step 4: L-Xylulose 5-phosphate => L-Ribulose 5-phosphate. L-Ribulose 5-phosphate <=> L-Xylulose 5-phosphate (R03244, EC 5.1.3.22). Catalysed by L-ribulose-5-phosphate 3-epimerase: FOB25_08830.
Step 5: L-Ribulose 5-phosphate <=> D-Xylulose 5-phosphate (R05850, EC 5.1.3.4). Catalysed by L-ribulose-5-phosphate 4-epimerase: araD (FOB25_07345), FOB25_08825.

Further reactions
* UDP-glucose => UDP-glucuronate. UDP-glucose + H2O + 2 NAD+ <=> UDP-glucuronate + 2 NADH + 2 H+ (R00286, EC 1.1.1.22). Catalysed by UDPglucose 6-dehydrogenase: FOB25_20305, FOB25_20315.
* D-Glucarate <=> 5-Dehydro-4-deoxy-D-glucarate. D-Glucarate <=> 5-Dehydro-4-deoxy-D-glucarate + H2O (R02752, EC 4.2.1.40). Catalysed by glucarate dehydratase: gudD (FOB25_16260).
* 2,5-Dioxopentanoate <=> 2-Oxoglutarate. 2,5-Dioxopentanoate + NADP+ + H2O <=> 2-Oxoglutarate + NADPH + H+ (R00264, EC 1.2.1.26). Catalysed by 2,5-dioxopentanoate dehydrogenase: FOB25_08095.
* 5-Dehydro-4-deoxy-D-glucarate <=> 2-Hydroxy-3-oxopropanoate + Pyruvate. 5-Dehydro-4-deoxy-D-glucarate <=> Pyruvate + 2-Hydroxy-3-oxopropanoate (R02754, EC 4.1.2.20). Catalysed by 2-dehydro-3-deoxyglucarate aldolase: garL (FOB25_14285).
* 2-Hydroxy-3-oxopropanoate + Pyruvate <=> 2-Dehydro-3-deoxy-D-glucarate (R03277, EC 4.1.2.20). Catalysed by 2-dehydro-3-deoxyglucarate aldolase: garL.
* D-Glucarate <=> 2-Dehydro-3-deoxy-D-glucarate. D-Glucarate <=> 2-Dehydro-3-deoxy-D-glucarate + H2O (R08056, EC 4.2.1.40). Catalysed by glucarate dehydratase: gudD.
* L-Galactonate => D-Tagaturonate. L-Galactonate + NAD+ <=> D-Tagaturonate + NADH + H+ (R12146, EC 1.1.1.414). Catalysed by L-galactonate 5-dehydrogenase: FOB25_07880.
* D-Galactarate <=> 5-Dehydro-4-deoxy-D-glucarate. D-Galactarate <=> 5-Dehydro-4-deoxy-D-glucarate + H2O (R05608, EC 4.2.1.42). Catalysed by galactarate dehydratase: garD (FOB25_14270); L-talarate/galactarate dehydratase: FOB25_23225.

Modules complete in this genome
* Ascorbate degradation, ascorbate => D-xylulose-5P (M00550)
